Pyridoxal 5'-phosphate salvage in Oncorhynchus kisutch

Class: Cofactor metabolism. Proteins placed by automatic annotation (unreviewed entries).

Sub-pathway: pyridoxal 5'-phosphate from pyridoxal
Step 1 of 1: pyridoxal kinase (EC 2.7.1.35). Genes: PDXK (A0A8C7DYH6)
  pyridoxal + ATP = pyridoxal 5'-phosphate + ADP + H(+) [RHEA:10224]
  pyridoxamine + ATP = pyridoxamine 5'-phosphate + ADP + H(+) [RHEA:25104]
  pyridoxine + ATP = pyridoxine 5'-phosphate + ADP + H(+) [RHEA:25108]
Step 1 of 1: pyridoxal kinase (EC 2.7.1.35). Genes: PDXK (A0A8C7DYI0)
  pyridoxal + ATP = pyridoxal 5'-phosphate + ADP + H(+) [RHEA:10224]
  pyridoxine + ATP = pyridoxine 5'-phosphate + ADP + H(+) [RHEA:25108]
  pyridoxamine + ATP = pyridoxamine 5'-phosphate + ADP + H(+) [RHEA:25104]

Sub-pathway: pyridoxal 5'-phosphate from pyridoxine 5'-phosphate
Step 1 of 1: pyridoxal 5'-phosphate synthase (EC 1.4.3.5). Genes: PNPO (A0A8C7LHV9)
  pyridoxine 5'-phosphate + O2 = pyridoxal 5'-phosphate + H2O2 [RHEA:15149]
  pyridoxamine 5'-phosphate + O2 + H2O = pyridoxal 5'-phosphate + H2O2 + NH4(+) [RHEA:15817]

Not placed at a step:
Other members. Genes: PNPO (A0A8C7FIV6)
